A KEGG organism pathway
Organism: Actinocatenispora thailandica (Prokaryotes > Bacteria > Actinomycetota > Actinocatenispora)
Derived from the reference map by orthology, which does not show that the pathway is active here.

Reaction sequence 1
1. Pyruvate + Thiamin diphosphate => 2-(alpha-Hydroxyethyl)thiamine diphosphate. Pyruvate + Thiamin diphosphate <=> 2-(alpha-Hydroxyethyl)thiamine diphosphate + CO2 (R00014, EC 1.2.4.1). Catalysed by pyruvate dehydrogenase E1 component subunit alpha: pdhA_1 (Athai_09110), pdhA_2 (Athai_10310); pyruvate dehydrogenase E1 component subunit beta: acoB (Athai_09120), Athai_10320; pyruvate dehydrogenase E1 component: aceE (Athai_20190).
2. 2-(alpha-Hydroxyethyl)thiamine diphosphate + Enzyme N6-(lipoyl)lysine <=> [Dihydrolipoyllysine-residue acetyltransferase] S-acetyldihydrolipoyllysine + Thiamin diphosphate (R03270, EC 1.2.4.1). Catalysed by pyruvate dehydrogenase E1 component subunit alpha: pdhA_1, pdhA_2; pyruvate dehydrogenase E1 component subunit beta: acoB, Athai_10320; pyruvate dehydrogenase E1 component: aceE.
3. [Dihydrolipoyllysine-residue acetyltransferase] S-acetyldihydrolipoyllysine <=> Acetyl-CoA + Enzyme N6-(dihydrolipoyl)lysine. Acetyl-CoA + Enzyme N6-(dihydrolipoyl)lysine <=> CoA + [Dihydrolipoyllysine-residue acetyltransferase] S-acetyldihydrolipoyllysine (R02569, EC 2.3.1.12). Catalysed by pyruvate dehydrogenase E2 component (dihydrolipoyllysine-residue acetyltransferase): Athai_37470, Athai_09130, Athai_10330.
* Alternative to steps 1-3: Pyruvate => Acetyl-CoA. Pyruvate + CoA + NAD+ <=> Acetyl-CoA + CO2 + NADH + H+ (R00209, EC 1.2.1.104). Catalysed by pyruvate dehydrogenase E1 component subunit alpha: pdhA_1, pdhA_2; pyruvate dehydrogenase E1 component subunit beta: acoB, Athai_10320; pyruvate dehydrogenase E1 component: aceE; dihydrolipoyl dehydrogenase: pdhD_2 (Athai_37460), pdhD_3 (Athai_57390); pyruvate dehydrogenase E2 component (dihydrolipoyllysine-residue acetyltransferase): Athai_37470, Athai_09130, Athai_10330. Alternatively: 2 Reduced ferredoxin + Acetyl-CoA + CO2 + 2 H+ <=> 2 Oxidized ferredoxin + Pyruvate + CoA (R01196, EC 1.2.7.11). Catalysed by 2-oxoglutarate/2-oxoacid ferredoxin oxidoreductase subunit alpha: Athai_54740; 2-oxoglutarate/2-oxoacid ferredoxin oxidoreductase subunit beta: Athai_54750.
4. Enzyme N6-(dihydrolipoyl)lysine <=> Enzyme N6-(lipoyl)lysine. Enzyme N6-(dihydrolipoyl)lysine + NAD+ <=> Enzyme N6-(lipoyl)lysine + NADH + H+ (R07618, EC 1.8.1.4). Catalysed by dihydrolipoyl dehydrogenase: pdhD_2, pdhD_3.

Reaction sequence 2
1. Phosphoenolpyruvate + CO2 => Oxaloacetate. Orthophosphate + Oxaloacetate <=> H2O + Phosphoenolpyruvate + CO2 (R00345, EC 4.1.1.31). Catalysed by phosphoenolpyruvate carboxylase: ppc (Athai_04810).
2. Oxaloacetate <=> (S)-Malate. (S)-Malate + NAD+ <=> Oxaloacetate + NADH + H+ (R00342, EC 1.1.1.37). Catalysed by malate dehydrogenase: mdh_2 (Athai_52080), mdh_1 (Athai_26300).

Further reactions
* Pyruvate <=> Phosphoenolpyruvate. ATP + Pyruvate + Orthophosphate <=> AMP + Phosphoenolpyruvate + Diphosphate (R00206, EC 2.7.9.1). Catalysed by pyruvate, orthophosphate dikinase: Athai_40210.
* Acetyl phosphate <=> Acetate. ATP + Acetate <=> ADP + Acetyl phosphate (R00315, EC 2.7.2.1). Catalysed by acetate kinase: ackA_2 (Athai_37130), ackA_1 (Athai_06970).
* Phosphoenolpyruvate => Pyruvate. ATP + Pyruvate <=> ADP + Phosphoenolpyruvate (R00200, EC 2.7.1.40). Catalysed by pyruvate kinase: pyk (Athai_25200).
* Acetyl phosphate => Acetate. Acetyl phosphate + H2O <=> Acetate + Orthophosphate (R00317, EC 3.6.1.7). Catalysed by acylphosphatase: acyP (Athai_22590).
* Acetate <=> Acetyl adenylate. ATP + Acetate <=> Diphosphate + Acetyl adenylate (R00316, EC 6.2.1.1). Catalysed by acetyl-CoA synthetase: acs_2 (Athai_36110), Athai_01960, Athai_09100.
* Acetyl adenylate <=> Acetyl-CoA. Acetyl adenylate + CoA <=> AMP + Acetyl-CoA (R00236, EC 6.2.1.1). Catalysed by acetyl-CoA synthetase: acs_2, Athai_01960, Athai_09100.
* Acetyl-CoA => Acetoacetyl-CoA. 2 Acetyl-CoA <=> CoA + Acetoacetyl-CoA (R00238, EC 2.3.1.9). Catalysed by acetyl-CoA C-acetyltransferase: atoB (Athai_40820), Athai_05350, Athai_20750.
* Acetyl-CoA => (S)-Malate. (S)-Malate + CoA <=> Acetyl-CoA + H2O + Glyoxylate (R00472, EC 2.3.3.9). Catalysed by malate synthase: aceB (Athai_36740).
* (S)-Malate <=> Pyruvate. (S)-Malate + NAD+ <=> Pyruvate + CO2 + NADH + H+ (R00214, EC 1.1.1.38). Catalysed by malate dehydrogenase (oxaloacetate-decarboxylating): sfcA (Athai_41090), Athai_06700.
* Pyruvate => Acetate. Pyruvate + Ubiquinone + H2O <=> Acetate + Ubiquinol + CO2 (R03145, EC 1.2.5.1). Catalysed by pyruvate dehydrogenase (quinone): Athai_41690, poxB (Athai_16210).
* Acetyl-CoA => Malonyl-CoA. ATP + Acetyl-CoA + HCO3- <=> ADP + Orthophosphate + Malonyl-CoA (R00742, EC 6.4.1.2). Catalysed by acetyl-CoA carboxylase, biotin carboxylase subunit: Athai_63330, Athai_63340; acetyl-CoA carboxylase biotin carboxyl carrier protein: Athai_44090; acetyl-CoA/propionyl-CoA/long-chain acyl-CoA carboxylase, biotin carboxylase, biotin carboxyl carrier protein: Athai_06620.
* Acetyl-CoA => alpha-Isopropylmalate. alpha-Isopropylmalate + CoA <=> Acetyl-CoA + 3-Methyl-2-oxobutanoic acid + H2O (R01213, EC 2.3.3.13). Catalysed by 2-isopropylmalate synthase: leuA_2 (Athai_66870), leuA_1 (Athai_22130).
* Phosphoenolpyruvate => Pyruvate. Nucleoside triphosphate + Pyruvate <=> NDP + Phosphoenolpyruvate (R02320, EC 2.7.1.40). Catalysed by pyruvate kinase: pyk.
* (S)-Malate <=> Fumarate. (S)-Malate <=> Fumarate + H2O (R01082, EC 4.2.1.2). Catalysed by fumarate hydratase, class II: fumC (Athai_00850).
* (S)-Lactate => Acetate. (S)-Lactate + Oxygen <=> Acetate + CO2 + H2O (R00319, EC 1.13.12.4). Catalysed by lactate 2-monooxygenase: Athai_65440.
* Ethanol <=> Acetaldehyde. Ethanol + NADP+ <=> Acetaldehyde + NADPH + H+ (R00746, EC 1.1.1.2). Catalysed by alcohol dehydrogenase (NADP+): Athai_45110, Athai_67030.
* Acetaldehyde <=> Acetate. Acetaldehyde + NAD+ + H2O <=> Acetate + NADH + H+ (R00710, EC 1.2.1.3). Catalysed by aldehyde dehydrogenase (NAD+): Athai_06250.
* Ethanol <=> Acetaldehyde. Ethanol + NAD+ <=> Acetaldehyde + NADH + H+ (R00754, EC 1.1.1.1). Catalysed by alcohol dehydrogenase, propanol-preferring: adh_1 (Athai_29480).
* (R)-S-Lactoylglutathione => (R)-Lactate. (R)-S-Lactoylglutathione + H2O <=> Glutathione + (R)-Lactate (R01736, EC 3.1.2.6). Catalysed by hydroxyacylglutathione hydrolase: Athai_01890, Athai_07510, Athai_27720.
* (R)-S-Lactoylglutathione <=> Methylglyoxal. (R)-S-Lactoylglutathione <=> Glutathione + Methylglyoxal (R02530, EC 4.4.1.5). Catalysed by lactoylglutathione lyase: lguL (Athai_08410).
* Ethanol <=> Acetaldehyde. Ethanol + 2 Ferricytochrome c <=> 2 Ferrocytochrome c + Acetaldehyde + 2 H+ (R05198, EC 1.1.2.8). Catalysed by alcohol dehydrogenase (cytochrome c): Athai_07040.

Compounds on the reference map, across all species
Pyruvate; Acetyl-CoA; Acetate; Oxaloacetate; Succinate; Formate; Thiamin diphosphate; Phosphoenolpyruvate; Malonyl-CoA; Acetaldehyde; Fumarate; (S)-Malate; (S)-Lactate; Acetyl phosphate; (R)-Lactate; Acetoacetyl-CoA; (S)-Lactaldehyde; Ethanol; Methylglyoxal; (R)-Lactaldehyde; (R)-2-Hydroxybutane-1,2,4-tricarboxylate; (R)-2-Ethylmalate; alpha-Isopropylmalate; Acetylenedicarboxylate; (R)-S-Lactoylglutathione; 2-Hydroxyethylenedicarboxylate; 2-(alpha-Hydroxyethyl)thiamine diphosphate; Acetyl adenylate; 2-Propylmalate; Enzyme N6-(lipoyl)lysine; Enzyme N6-(dihydrolipoyl)lysine; [Dihydrolipoyllysine-residue acetyltransferase] S-acetyldihydrolipoyllysine

This pathway is Pyruvate metabolism - Actinocatenispora thailandica.
KEGG pathway atl00620
Class: Metabolism > Carbohydrate metabolism

Modules complete in this genome
* CAM (Crassulacean acid metabolism), dark (M00168)
* Pyruvate oxidation, pyruvate => acetyl-CoA (M00307)

Related pathways
* Glycolysis / Gluconeogenesis; Citrate cycle (TCA cycle); Fatty acid biosynthesis; Alanine, aspartate and glutamate metabolism; Glycine, serine and threonine metabolism; Valine, leucine and isoleucine biosynthesis; Lysine biosynthesis; Glyoxylate and dicarboxylate metabolism; Propanoate metabolism; Butanoate metabolism; Nicotinate and nicotinamide metabolism; Biosynthesis of enediyne antibiotics
